Organism: Gulbenkiania mobilis. Proteins placed by automatic annotation (unreviewed entries).

Sub-pathway: 5-aminolevulinate from L-glutamyl-tRNA(Glu)
Step 1 of 2: glutamyl-tRNA reductase (EC 1.2.1.70). Genes: hemA (Ga0061063_1582, A0A0K6GWY6)
  (S)-4-amino-5-oxopentanoate + tRNA(Glu) + NADP(+) = L-glutamyl-tRNA(Glu) + NADPH + H(+) [RHEA:12344]
Step 2 of 2: glutamate-1-semialdehyde 2,1-aminomutase (EC 5.4.3.8). Genes: hemL (Ga0061063_1669, A0A0K6GXE6)
  (S)-4-amino-5-oxopentanoate = 5-aminolevulinate [RHEA:14265]

Sub-pathway: coproporphyrinogen-III from 5-aminolevulinate
Step 1 of 4: porphobilinogen synthase (EC 4.2.1.24). Genes: Ga0061063_0352 (A0A0K6GS18)
  2 5-aminolevulinate = porphobilinogen + 2 H2O + H(+) [RHEA:24064]
Step 2 of 4: hydroxymethylbilane synthase (EC 2.5.1.61). Genes: hemC (Ga0061063_1612, A0A0K6GX36)
  4 porphobilinogen + H2O = hydroxymethylbilane + 4 NH4(+) [RHEA:13185]
Step 3 of 4: uroporphyrinogen-III synthase (EC 4.2.1.75). Genes: Ga0061063_1613 (A0A0K6GWS7)
  hydroxymethylbilane = uroporphyrinogen III + H2O [RHEA:18965]
Step 4 of 4: uroporphyrinogen decarboxylase (EC 4.1.1.37). Genes: hemE (Ga0061063_2324, A0A0K6H2N6)
  uroporphyrinogen III + 4 H(+) = coproporphyrinogen III + 4 CO2 [RHEA:19865]

Sub-pathway: protoporphyrinogen-IX from coproporphyrinogen-III (AdoMet route)
Step 1 of 1: coproporphyrinogen dehydrogenase (EC 1.3.98.3). Genes: Ga0061063_2796 (A0A0K6H794)
  coproporphyrinogen III + 2 S-adenosyl-L-methionine = protoporphyrinogen IX + 2 5'-deoxyadenosine + 2 L-methionine + 2 CO2 [RHEA:15425]

Sub-pathway: protoporphyrinogen-IX from coproporphyrinogen-III (O2 route)
Step 1 of 1: coproporphyrinogen oxidase (EC 1.3.3.3). Genes: hemF (Ga0061063_0729, A0A0K6GTC3)
  coproporphyrinogen III + O2 + 2 H(+) = protoporphyrinogen IX + 2 CO2 + 2 H2O [RHEA:18257]

Sub-pathway: protoporphyrin-IX from protoporphyrinogen-IX
Step 1 of 1. Genes: Ga0061063_1672 (A0A0K6GX29)
  protoporphyrinogen IX + 3 A = protoporphyrin IX + 3 AH2 [RHEA:62000]

Pathway: protoporphyrin-IX biosynthesis (porphyrin-containing compound metabolism) in Gulbenkiania mobilis.
